Peroxisome - Methanosarcina horonobensis
KEGG pathway mhor04146
Organism: Methanosarcina horonobensis (Prokaryotes > Archaea > Methanobacteriota > Methanosarcina)
Projected from a reference pathway through KEGG orthologs, so not all of it need apply to this organism.
Class: Cellular Processes > Transport and catabolism

Peroxisomes are essential organelles that play a key role in redox signalling and lipid homeostasis. They contribute to many crucial metabolic processes such as fatty acid oxidation, biosynthesis of ether lipids and free radical detoxification. The biogenesis of peroxisomes starts with the early peroxins PEX3, PEX16 and PEX19 and proceeds via several steps. The import of membrane proteins into peroxisomes needs PEX19 for recognition, targeting and insertion via docking at PEX3. Matrix proteins in the cytosol are recognized by peroxisomal targeting signals (PTS) and transported to the docking complex at the peroxisomal membrane. Peroxisomes' deficiencies lead to severe and often fatal inherited peroxisomal disorders (PD). PDs are usually classified in two groups. The first group is disorders of peroxisome biogenesis which include Zellweger syndrome, and the second group is single peroxisomal enzyme deficiencies.

[Genes]
* MSHOH_2769: NADH pyrophosphatase [K03426; EC 3.6.1.22]
* MSHOH_3626: Mevalonate kinase [K00869; EC 2.7.1.36]
* MSHOH_3412: Catalase [K03781; EC 1.11.1.6]
* MSHOH_2167: Superoxide dismutase [Cu-Zn] precursor [K04565; EC 1.15.1.1]
* MSHOH_2875: Superoxide dismutase (Mn/Fe) [K04564; EC 1.15.1.1]
